Pathway: Phosphatidylinositol signaling system - Bradysia coprophila
KEGG pathway bcoo04070
Organism: Bradysia coprophila (Eukaryotes > Animals > Insects > Diptera)
The steps and any description are KEGG's general ones. This genome's genes are matched to them by orthology.
Class: Environmental Information Processing > Signal transduction

Reactions:
1D-myo-Inositol 3-phosphate => myo-Inositol. 1D-myo-Inositol 3-phosphate + H2O <=> myo-Inositol + Orthophosphate (R01187, EC 3.1.3.25). Catalysed by myo-inositol-1(or 4)-monophosphatase: 119078309, 119083707.
myo-Inositol + CDP-diacylglycerol => 1-Phosphatidyl-D-myo-inositol. CDP-diacylglycerol + myo-Inositol <=> CMP + 1-Phosphatidyl-D-myo-inositol (R01802, EC 2.7.8.11). Catalysed by CDP-diacylglycerol--inositol 3-phosphatidyltransferase: Pis (119074679).
1-Phosphatidyl-D-myo-inositol => 1,2-Diacyl-sn-glycerol + Inositol 1-phosphate. 1-Phosphatidyl-D-myo-inositol + H2O <=> Inositol 1-phosphate + 1,2-Diacyl-sn-glycerol (R03332, EC 3.1.4.11). Catalysed by phosphatidylinositol phospholipase C, gamma-1: sl (119078713); phosphatidylinositol phospholipase C, beta: Plc21C (119066414), norpA (119071991); phosphatidylinositol phospholipase C, epsilon: 119084010.
Inositol 1-phosphate => myo-Inositol. Inositol 1-phosphate + H2O <=> myo-Inositol + Orthophosphate (R01185, EC 3.1.3.25). Catalysed by myo-inositol-1(or 4)-monophosphatase: 119078309, 119083707.
1,2-Diacyl-sn-glycerol => Phosphatidate. ATP + 1,2-Diacyl-sn-glycerol <=> ADP + Phosphatidate (R02240, EC 2.7.1.107). Catalysed by diacylglycerol kinase (ATP): Dgkepsilon (119066827), rdgA (119069630), Dgk (119073449), 119076505, 119085649.
Phosphatidate => CDP-diacylglycerol. CTP + Phosphatidate <=> Diphosphate + CDP-diacylglycerol (R01799, EC 2.7.7.41). Catalysed by phosphatidate cytidylyltransferase: Cds (119079310).
1-Phosphatidyl-D-myo-inositol => 1-Phosphatidyl-1D-myo-inositol 4-phosphate. ATP + 1-Phosphatidyl-D-myo-inositol <=> ADP + 1-Phosphatidyl-1D-myo-inositol 4-phosphate (R03361, EC 2.7.1.67). Catalysed by phosphatidylinositol 4-kinase A: Pi4KIIIalpha (119084982); phosphatidylinositol 4-kinase type 2: Pi4KIIalpha (119074411); phosphatidylinositol 4-kinase B: 119080390, 119081340.
1-Phosphatidyl-1D-myo-inositol 4-phosphate => 1-Phosphatidyl-D-myo-inositol 4,5-bisphosphate. ATP + 1-Phosphatidyl-1D-myo-inositol 4-phosphate <=> ADP + 1-Phosphatidyl-D-myo-inositol 4,5-bisphosphate (R03469, EC 2.7.1.68). Catalysed by 1-phosphatidylinositol-4-phosphate 5-kinase: PIP5K59B (119079632).
1-Phosphatidyl-D-myo-inositol 4,5-bisphosphate => D-myo-Inositol 1,4,5-trisphosphate + 1,2-Diacyl-sn-glycerol. 1-Phosphatidyl-D-myo-inositol 4,5-bisphosphate + H2O <=> D-myo-Inositol 1,4,5-trisphosphate + 1,2-Diacyl-sn-glycerol (R03435, EC 3.1.4.11). Catalysed by phosphatidylinositol phospholipase C, gamma-1: sl; phosphatidylinositol phospholipase C, beta: Plc21C, norpA; phosphatidylinositol phospholipase C, epsilon: 119084010.
D-myo-Inositol 1,4,5-trisphosphate => 1D-myo-Inositol 1,4-bisphosphate. D-myo-Inositol 1,4,5-trisphosphate + H2O <=> 1D-myo-Inositol 1,4-bisphosphate + Orthophosphate (R03394, EC 3.1.3.56). Catalysed by inositol polyphosphate 5-phosphatase INPP5A: 5PtaseI (119067080).
1D-myo-Inositol 1,4-bisphosphate => myo-Inositol 4-phosphate. 1D-myo-Inositol 1,3,4-trisphosphate + H2O <=> D-myo-Inositol 3,4-bisphosphate + Orthophosphate (R03427, EC 3.1.3.57). Catalysed by inositol polyphosphate 1-phosphatase: Ipp (119082406).
myo-Inositol 4-phosphate => myo-Inositol. myo-Inositol 4-phosphate + H2O <=> myo-Inositol + Orthophosphate (R01186, EC 3.1.3.25). Catalysed by myo-inositol-1(or 4)-monophosphatase: 119078309, 119083707.
D-myo-Inositol 1,4,5-trisphosphate => 1D-myo-Inositol 1,3,4,5-tetrakisphosphate. ATP + D-myo-Inositol 1,4,5-trisphosphate <=> ADP + 1D-myo-Inositol 1,3,4,5-tetrakisphosphate (R03433, EC 2.7.1.127). Catalysed by 1D-myo-inositol-triphosphate 3-kinase: IP3K2 (119076037), IP3K1 (119076380).
1D-myo-Inositol 1,3,4,5-tetrakisphosphate => 1D-myo-Inositol 1,3,4-trisphosphate. 1D-myo-Inositol 1,3,4,5-tetrakisphosphate + H2O <=> 1D-myo-Inositol 1,3,4-trisphosphate + Orthophosphate (R03430, EC 3.1.3.56). Catalysed by inositol polyphosphate 5-phosphatase INPP5A: 5PtaseI.
1D-myo-Inositol 1,3,4-trisphosphate => D-myo-Inositol 3,4-bisphosphate. 1D-myo-Inositol 1,4-bisphosphate + H2O <=> myo-Inositol 4-phosphate + Orthophosphate (R03393, EC 3.1.3.57). Catalysed by inositol polyphosphate 1-phosphatase: Ipp.
1D-myo-Inositol 1,3,4,6-tetrakisphosphate => 1D-myo-Inositol 1,3,4,5,6-pentakisphosphate. ATP + 1D-myo-Inositol 1,3,4,6-tetrakisphosphate <=> ADP + 1D-myo-Inositol 1,3,4,5,6-pentakisphosphate (R03478, EC 2.7.1.140). Catalysed by inositol-polyphosphate multikinase: Ipk2 (119082368).
1D-myo-Inositol 1,3,4,5,6-pentakisphosphate => Phytic acid. Phytic acid + ADP <=> 1D-myo-Inositol 1,3,4,5,6-pentakisphosphate + ATP (R05202, EC 2.7.1.158). Catalysed by inositol-pentakisphosphate 2-kinase: Ipk1 (119078441).
Phytic acid => 1-Diphosinositol pentakisphosphate. ATP + Phytic acid <=> ADP + 1-Diphosinositol pentakisphosphate (R05799, EC 2.7.4.24). Catalysed by inositol-hexakisphosphate/diphosphoinositol-pentakisphosphate 1-kinase: l(1)G0196 (119084485).
1-Diphosinositol pentakisphosphate => 1D-myo-Inositol 1,5-bis(diphosphate) 2,3,4,6-tetrakisphosphate. ATP + 1-Diphosinositol pentakisphosphate <=> ADP + 1D-myo-Inositol 1,5-bis(diphosphate) 2,3,4,6-tetrakisphosphate (R10548, EC 2.7.4.21). Catalysed by inositol-hexakisphosphate 5-kinase: Ip6k (119072067).
Phytic acid => 5-PP-InsP5. ATP + Phytic acid <=> ADP + 5-PP-InsP5 (R09087, EC 2.7.4.21). Catalysed by inositol-hexakisphosphate 5-kinase: Ip6k.
5-PP-InsP5 => 1D-myo-Inositol 1,5-bis(diphosphate) 2,3,4,6-tetrakisphosphate. ATP + 5-PP-InsP5 <=> ADP + 1D-myo-Inositol 1,5-bis(diphosphate) 2,3,4,6-tetrakisphosphate (R08964, EC 2.7.4.24). Catalysed by inositol-hexakisphosphate/diphosphoinositol-pentakisphosphate 1-kinase: l(1)G0196.
1D-myo-Inositol 1,3,4-trisphosphate => D-myo-Inositol 1,3-bisphosphate. 1D-myo-Inositol 1,3,4-trisphosphate + H2O <=> D-myo-Inositol 1,3-bisphosphate + Orthophosphate (R10950, EC 3.1.3.66). Catalysed by inositol polyphosphate-4-phosphatase: 119068636.
1D-myo-Inositol 1,3,4,5-tetrakisphosphate => 1D-myo-Inositol 1,3,4,5,6-pentakisphosphate. ATP + 1D-myo-Inositol 1,3,4,5-tetrakisphosphate <=> ADP + 1D-myo-Inositol 1,3,4,5,6-pentakisphosphate (R10953, EC 2.7.1.151). Catalysed by inositol-polyphosphate multikinase: Ipk2.
D-myo-Inositol 1,4,5-trisphosphate => 1D-myo-Inositol 1,4,5,6-tetrakisphosphate. ATP + D-myo-Inositol 1,4,5-trisphosphate <=> ADP + 1D-myo-Inositol 1,4,5,6-tetrakisphosphate (R05800, EC 2.7.1.151). Catalysed by inositol-polyphosphate multikinase: Ipk2.
1D-myo-Inositol 1,4,5,6-tetrakisphosphate => 1D-myo-Inositol 1,3,4,5,6-pentakisphosphate. ATP + 1D-myo-Inositol 1,4,5,6-tetrakisphosphate <=> ADP + 1D-myo-Inositol 1,3,4,5,6-pentakisphosphate (R05801, EC 2.7.1.151). Catalysed by inositol-polyphosphate multikinase: Ipk2.
1-Phosphatidyl-D-myo-inositol 4,5-bisphosphate => 1-Phosphatidyl-1D-myo-inositol 4-phosphate. 1-Phosphatidyl-D-myo-inositol 4,5-bisphosphate + H2O <=> 1-Phosphatidyl-1D-myo-inositol 4-phosphate + Orthophosphate (R04404, EC 3.1.3.36). Catalysed by inositol polyphosphate 5-phosphatase INPP5B/F: 119079469, 119079470; inositol polyphosphate 5-phosphatase INPP5E: INPP5E (119080839); synaptojanin: Synj (119077366).
1-Phosphatidyl-1D-myo-inositol 4-phosphate => 1-Phosphatidyl-1D-myo-inositol 3,4-bisphosphate. ATP + 1-Phosphatidyl-1D-myo-inositol 4-phosphate <=> ADP + 1-Phosphatidyl-1D-myo-inositol 3,4-bisphosphate (R05795, EC 2.7.1.154). Catalysed by phosphatidylinositol-4-phosphate 3-kinase: Pi3K68D (119084597); phosphoinositide-3-kinase regulatory subunit alpha/beta/delta: Pi3K21B (119085220).
1-Phosphatidyl-1D-myo-inositol 3,4-bisphosphate => 1-Phosphatidyl-1D-myo-inositol 3-phosphate. D-myo-Inositol 3,4-bisphosphate + H2O <=> 1D-myo-Inositol 3-phosphate + Orthophosphate (R04372, EC 3.1.3.66). Catalysed by inositol polyphosphate-4-phosphatase: 119068636.
1-Phosphatidyl-1D-myo-inositol 3-phosphate => 1-Phosphatidyl-D-myo-inositol. 1-Phosphatidyl-1D-myo-inositol 3-phosphate + H2O <=> 1-Phosphatidyl-D-myo-inositol + Orthophosphate (R03363, EC 3.1.3.67). Catalysed by phosphatidylinositol-3,4,5-trisphosphate 3-phosphatase and dual-specificity protein phosphatase PTEN: 119070941.
1-Phosphatidyl-D-myo-inositol => 1-Phosphatidyl-1D-myo-inositol 3-phosphate. ATP + 1-Phosphatidyl-D-myo-inositol <=> ADP + 1-Phosphatidyl-1D-myo-inositol 3-phosphate (R03362, EC 2.7.1.137, 2.7.1.154). Catalysed by phosphatidylinositol 3-kinase: Pi3K59F (119074570); phosphatidylinositol-4-phosphate 3-kinase: Pi3K68D; phosphoinositide-3-kinase regulatory subunit alpha/beta/delta: Pi3K21B.
1-Phosphatidyl-1D-myo-inositol 3-phosphate => 1-Phosphatidyl-1D-myo-inositol 3,5-bisphosphate. ATP + 1-Phosphatidyl-1D-myo-inositol 3-phosphate <=> ADP + 1-Phosphatidyl-1D-myo-inositol 3,5-bisphosphate (R05802, EC 2.7.1.150). Catalysed by 1-phosphatidylinositol-3-phosphate 5-kinase: fab1 (119079455).
1-Phosphatidyl-1D-myo-inositol 3,5-bisphosphate => 1-Phosphatidyl-1D-myo-inositol 5-phosphate. 1-Phosphatidyl-1D-myo-inositol 3,5-bisphosphate + H2O <=> 1-Phosphatidyl-1D-myo-inositol 5-phosphate + Orthophosphate (R10928, EC 3.1.3.95). Catalysed by myotubularin-related protein 1/2: mtm (119078927); myotubularin-related protein 3/4: 119073853; myotubularin-related protein 6/7/8: Mtmr6 (119079587); myotubularin-related protein 14: EDTP (119074080).
1-Phosphatidyl-1D-myo-inositol 5-phosphate => 1-Phosphatidyl-D-myo-inositol 4,5-bisphosphate. ATP + 1-Phosphatidyl-1D-myo-inositol 5-phosphate <=> ADP + 1-Phosphatidyl-D-myo-inositol 4,5-bisphosphate (R05803, EC 2.7.1.149). Catalysed by 1-phosphatidylinositol-5-phosphate 4-kinase: PIP4K (119083206).
1-Phosphatidyl-D-myo-inositol 4,5-bisphosphate => Phosphatidylinositol-3,4,5-trisphosphate. ATP + 1-Phosphatidyl-D-myo-inositol 4,5-bisphosphate <=> ADP + Phosphatidylinositol-3,4,5-trisphosphate (R04545, EC 2.7.1.153). Catalysed by phosphatidylinositol-4,5-bisphosphate 3-kinase catalytic subunit alpha/beta/delta: Pi3K92E (119079340); phosphoinositide-3-kinase regulatory subunit alpha/beta/delta: Pi3K21B.
Phosphatidylinositol-3,4,5-trisphosphate => 1-Phosphatidyl-D-myo-inositol 4,5-bisphosphate. Phosphatidylinositol-3,4,5-trisphosphate + H2O <=> 1-Phosphatidyl-D-myo-inositol 4,5-bisphosphate + Orthophosphate (R04513, EC 3.1.3.67). Catalysed by phosphatidylinositol-3,4,5-trisphosphate 3-phosphatase and dual-specificity protein phosphatase PTEN: 119070941.
1-Phosphatidyl-D-myo-inositol 4,5-bisphosphate => 1-Phosphatidyl-1D-myo-inositol 5-phosphate. 1-Phosphatidyl-D-myo-inositol 4,5-bisphosphate + H2O <=> 1-Phosphatidyl-1D-myo-inositol 5-phosphate + Orthophosphate (R08981, EC 3.1.3.78). Catalysed by phosphatidylinositol-4,5-bisphosphate 4-phosphatase: 119073623.
Phosphatidylinositol-3,4,5-trisphosphate => 1-Phosphatidyl-1D-myo-inositol 3,4-bisphosphate. Phosphatidylinositol-3,4,5-trisphosphate + H2O <=> 1-Phosphatidyl-1D-myo-inositol 3,4-bisphosphate + Orthophosphate (R09827, EC 3.1.3.36). Catalysed by inositol polyphosphate 5-phosphatase INPP5B/F: 119079469, 119079470; inositol polyphosphate 5-phosphatase INPP5E: INPP5E; synaptojanin: Synj.
1-Phosphatidyl-1D-myo-inositol 4-phosphate => 1,2-Diacyl-sn-glycerol + 1D-myo-Inositol 1,4-bisphosphate. 1-Phosphatidyl-1D-myo-inositol 4-phosphate + H2O <=> 1D-myo-Inositol 1,4-bisphosphate + 1,2-Diacyl-sn-glycerol (R10952, EC 3.1.4.11). Catalysed by phosphatidylinositol phospholipase C, gamma-1: sl; phosphatidylinositol phospholipase C, beta: Plc21C, norpA; phosphatidylinositol phospholipase C, epsilon: 119084010.
1-Phosphatidyl-1D-myo-inositol 4-phosphate => 1-Phosphatidyl-D-myo-inositol. 1-Phosphatidyl-1D-myo-inositol 4-phosphate + H2O <=> 1-Phosphatidyl-D-myo-inositol + Orthophosphate (R11680, EC 3.1.3.-). Catalysed by phosphatidylinositol 4-phosphatase: Sac1 (119068027); phosphatidylinositol 4-phosphatase: sp3 (119068291).
1-Phosphatidyl-D-myo-inositol => 1-Phosphatidyl-1D-myo-inositol 5-phosphate. ATP + 1-Phosphatidyl-D-myo-inositol <=> ADP + 1-Phosphatidyl-1D-myo-inositol 5-phosphate (R10951, EC 2.7.1.150). Catalysed by 1-phosphatidylinositol-3-phosphate 5-kinase: fab1.

Other genes on the map:
119067542: calmodulin-like isoform X1 [K02183]
119068042: calmodulin-like [K02183]
Cam (119071490): calmodulin [K02183]
119084360: calmodulin-A-like [K02183]
Pkc53E (119071110): protein kinase C, brain isozyme isoform X1 [K02677; EC 2.7.11.13]
Itpr (119073232): inositol 1,4,5-triphosphate receptor type 1 [K04958]
119079520: putative inositol monophosphatase 3 [K15759; EC 3.1.3.7]
